Histidine metabolism in Muribaculaceae bacterium sp4 (metagenomic species pangenome msp_1546)
Subsystem of Gut microbiome atlas model msp_1546, a genome-scale metabolic model of Muribaculaceae bacterium sp4 (metagenomic species pangenome msp_1546). It holds 12 reactions.
The model file names no subsystems; reactions are grouped by the subsystem or pathway that their identifiers have in BiGG, VMH, KEGG or MetaCyc, so a group may be only a fragment of its pathway.

- ATP + beta-Alanine + L-Histidine -> PPi + AMP + Carnosine in the cytosol. L-Histidine:beta-alanine ligase (AMP-forming) (EC 6.3.2.11), no gene assigned.
- L-Histidine <-> NH3 + Urocanate in the cytosol. L-Histidine ammonia-lyase (EC 4.3.1.3), no gene assigned.
- H2O + 4-Imidazolone-5-propanoate -> N-Formimino-L-glutamate in the cytosol. 4-imidazolone-5-propanoate amidohydrolase (EC 3.5.2.7), no gene assigned.
- L-Glutamate + 5-Formiminotetrahydrofolate <-> Tetrahydrofolate + N-Formimino-L-glutamate in the cytosol. 5-Formiminotetrahydrofolate:L-glutamate N-formiminotransferase (EC 2.1.2.5), no gene assigned.
- 4-Imidazolone-5-propanoate -> H2O + Urocanate in the cytosol. 4,5-Dihydro-4-oxo-5-imidazolepropanoate hydro-lyase (EC 4.2.1.49), no gene assigned.
- H2O + L-histidinol-phosphate -> Phosphate + H+ + L-Histidinol in the cytosol. L-Histidinol-phosphate phosphohydrolase (EC 3.1.3.15), no gene assigned.
- 2-Oxoglutarate + L-histidinol-phosphate <-> L-Glutamate + imidazole acetol-phosphate in the cytosol. 5-Amino-2-oxopentanoate:2-oxoglutarate aminotransferase (EC 2.6.1.9), no gene assigned.
- ATP + beta-Alanine + 1-Methylhistidine -> PPi + AMP + Anserine in the cytosol. N(pai)-Methyl-L-histidine:beta-alanine ligase (AMP-forming) (EC 3.4.13.20, 6.3.2.11), no gene assigned.
- D-erythro-imidazol-glycerol-phosphate -> H2O + imidazole acetol-phosphate in the cytosol. D-erythro-1-(Imidazol-4-yl)glycerol 3-phosphate hydro-lyase (EC 4.2.1.19), no gene assigned.
- H2O + Phosphoribosyl-ATP -> PPi + Phosphoribosyl-AMP in the cytosol. Phosphoribosyl-ATP pyrophosphohydrolase (EC 3.6.1.31), no gene assigned.
- H2O + Phosphoribosyl-AMP <-> phosphoribosylformiminoaicar-phosphate in the cytosol. 1-(5-phospho-D-ribosyl)-AMP 1,6-hydrolase (EC 3.5.4.19), no gene assigned.
- phosphoribosylformiminoaicar-phosphate <-> phosphoribulosylformimino-AICAR-phosphate in the cytosol. N-(5'-Phospho-D-ribosylformimino)-5-amino-1- (EC 5.3.1.16), no gene assigned.